XMP biosynthesis via de novo pathway in Desulfacinum infernum DSM 9756

Class: Purine metabolism. Proteins placed by automatic annotation (unreviewed entries).

Sub-pathway: XMP from IMP
Step 1 of 1: IMP dehydrogenase (EC 1.1.1.205). Genes: guaB (SAMN02745206_00857, A0A1M4WFU1)
  IMP + NAD(+) + H2O = XMP + NADH + H(+) [RHEA:11708]
